RNA processing > organelle machinery > ribonuclease activities > endoribonuclease (YbeY)
Durio zibethinus, MapMan bin assignment (PLAZA 5.0)

Identifier: 16.11.1.9
Parent bin: RNA processing > organelle machinery > ribonuclease activities

Genes assigned to this bin (2):
- Duzib150G0295
- Duzib168G1809
